Lipopolysaccharide biosynthesis in Chitinophaga dinghuensis

Class: Bacterial outer membrane biogenesis. Proteins placed by automatic annotation (unreviewed entries).

Member: 3-deoxy-8-phosphooctulonate synthase (EC 2.5.1.55). Genes: CLV59_103378 (A0A327W2B4)
  D-arabinose 5-phosphate + phosphoenolpyruvate + H2O = 3-deoxy-alpha-D-manno-2-octulosonate-8-phosphate + phosphate [RHEA:14053]
